Pathway: Ribosome - Bythopirellula goksoeyrii
KEGG pathway bgok03010
Organism: Bythopirellula goksoeyrii (Prokaryotes > Bacteria > Planctomycetota > Bythopirellula)
Projected from a reference pathway through KEGG orthologs, so not all of it need apply to this organism.
Class: Genetic Information Processing > Translation

Genes
- rpsA_2 (Pr1d_17980): 30S ribosomal protein S1 [K02945]
- rpsA_1 (Pr1d_11680): 30S ribosomal protein S1 [K02945]
- rpsB (Pr1d_16330): 30S ribosomal protein S2 [K02967]
- rpsC (Pr1d_09880): 30S ribosomal protein S3 [K02982]
- rpsD (Pr1d_09710): 30S ribosomal protein S4 [K02986]
- rpsE (Pr1d_09780): 30S ribosomal protein S5 [K02988]
- rpsF (Pr1d_15470): 30S ribosomal protein S6 [K02990]
- rpsG (Pr1d_10020): 30S ribosomal protein S7 [K02992]
- rpsH (Pr1d_09810): 30S ribosomal protein S8 [K02994]
- rpsI (Pr1d_09300): 30S ribosomal protein S9 [K02996]
- rpsJ (Pr1d_09950): 30S ribosomal protein S10 [K02946]
- rpsK (Pr1d_09720): 30S ribosomal protein S11 [K02948]
- rpsL (Pr1d_10030): 30S ribosomal protein S12 [K02950]
- rpsM (Pr1d_09730): 30S ribosomal protein S13 [K02952]
- rpsO (Pr1d_40840): 30S ribosomal protein S15 [K02956]
- rpsP (Pr1d_22360): 30S ribosomal protein S16 [K02959]
- rpsQ (Pr1d_09850): 30S ribosomal protein S17 [K02961]
- rpsR (Pr1d_01340): 30S ribosomal protein S18 [K02963]
- rpsS (Pr1d_09900): 30S ribosomal protein S19 [K02965]
- rpsT (Pr1d_00470): 30S ribosomal protein S20 [K02968]
- rpsU (Pr1d_00650): 30S ribosomal protein S21 [K02970]
- rplA (Pr1d_10080): 50S ribosomal protein L1 [K02863]
- rplB (Pr1d_09910): 50S ribosomal protein L2 [K02886]
- rplC (Pr1d_09940): 50S ribosomal protein L3 [K02906]
- rplD (Pr1d_09930): 50S ribosomal protein L4 [K02926]
- rplE (Pr1d_09820): 50S ribosomal protein L5 [K02931]
- rplF (Pr1d_09800): 50S ribosomal protein L6 [K02933]
- rplL (Pr1d_10060): 50S ribosomal protein L7/L12 [K02935]
- rplI (Pr1d_15490): 50S ribosomal protein L9 [K02939]
- rplJ (Pr1d_10070): 50S ribosomal protein L10 [K02864]
- rplK (Pr1d_10090): 50S ribosomal protein L11 [K02867]
- rplM (Pr1d_09310): 50S ribosomal protein L13 [K02871]
- rplN (Pr1d_09840): 50S ribosomal protein L14 [K02874]
- rplO (Pr1d_09770): 50S ribosomal protein L15 [K02876]
- rplP (Pr1d_09870): 50S ribosomal protein L16 [K02878]
- rplQ (Pr1d_09690): 50S ribosomal protein L17 [K02879]
- rplR (Pr1d_09790): 50S ribosomal protein L18 [K02881]
- rplS (Pr1d_22380): 50S ribosomal protein L19 [K02884]
- rplT (Pr1d_11170): 50S ribosomal protein L20 [K02887]
- rplU (Pr1d_05590): 50S ribosomal protein L21 [K02888]
- rplV (Pr1d_09890): 50S ribosomal protein L22 [K02890]
- rplW (Pr1d_09920): 50S ribosomal protein L23 [K02892]
- rplX (Pr1d_09830): 50S ribosomal protein L24 [K02895]
- rplY (Pr1d_15450): 50S ribosomal protein L25 [K02897]
- rpmA (Pr1d_49140): 50S ribosomal protein L27 [K02899]
- rpmB (Pr1d_29740): 50S ribosomal protein L28 [K02902]
- rpmC (Pr1d_09860): 50S ribosomal protein L29 [K02904]
- rpmE (Pr1d_02860): 50S ribosomal protein L31 [K02909]
- rpmF (Pr1d_43980): 50S ribosomal protein L32 [K02911]
- Pr1d_21980: 50S ribosomal protein L33 [K02913]
- rpmI (Pr1d_11180): 50S ribosomal protein L35 [K02916]
